Pyrimidine synthesis in Gemella morbillorum M424
Subsystem of AGORA2 Gemella morbillorum M424, a genome-scale metabolic model of Gemella morbillorum M424, version 2.01. It holds 22 reactions and 15 genes.
Reactions are grouped by the subsystem they have in other AGORA2 strains.

1. Carbamoyl-Phosphate Synthase (Glutamine-Hydrolysing) (CBPS), EC 6.3.5.5
   2 ATP + L-glutamine + H2O + Bicarbonate -> 2 ADP + Carbamoyl phosphate + L-glutamate + 2 H+ + phosphate  (cytoplasm)
   Genes: 562982.3.1489_4.peg or 562982.3.1490_1.peg

2. aspartate carbamoyltransferase (ASPCT), EC 2.1.3.2
   L-aspartate + Carbamoyl phosphate -> N-Carbamoyl-L-aspartate + H+ + phosphate  (cytoplasm)
   Genes: 562982.3.1487_5.peg

3. Dihydroorotase (DHORTS), EC 3.5.2.3
   (S)-dihydroorotate + H2O <-> N-Carbamoyl-L-aspartate + H+  (cytoplasm)
   Genes: 562982.3.1488_6.peg

4. CTP Synthase (Glutamine) (CTPS2), EC 6.3.4.2
   ATP + L-glutamine + H2O + UTP -> ADP + CTP + L-glutamate + 2 H+ + phosphate  (cytoplasm)
   Genes: 562982.3.828_19.peg

5. Fumarate dependent DHORD (DHORDfum), EC 1.3.98.1
   (S)-dihydroorotate + Fumarate -> Orotate + Succinate  (cytoplasm)
   Genes: 562982.3.518_9.peg

6. Orotidine-5-phosphate pyrophosphate phosphoribosyltransferase (OROTPT), EC 2.4.2.10
   Orotate + 5-Phospho-alpha-D-ribose 1-diphosphate -> Orotidine 5-phosphate + Diphosphate  (cytoplasm)
   Genes: 562982.3.1495_13.peg

7. Orotidine-5-Phosphate Decarboxylase (OMPDC), EC 4.1.1.23
   H+ + Orotidine 5-phosphate -> CO2 + UMP  (cytoplasm)
   Genes: 562982.3.1494_14.peg

8. Uridine Kinase (ATP:Uridine) (URIK1), EC 2.7.1.213, 2.7.1.48
   ATP + Uridine -> ADP + H+ + UMP  (cytoplasm)
   Genes: g.2334.peg.1001

9. cytidine kinase (dCTP:Cytidine) (URIK10), EC 2.7.1.48
   Cytidine + dCTP -> CMP + dCDP + H+  (cytoplasm)
   Genes: g.2334.peg.1001

10. cytidine kinase (dUTP:Cytidine) (URIK11), EC 2.7.1.48
   Cytidine + dUTP -> CMP + dUDP + H+  (cytoplasm)
   Genes: g.2334.peg.1001

11. cytidine kinase (dATP:Cytidine) (URIK12), EC 2.7.1.48
   Cytidine + dATP -> CMP + dADP + H+  (cytoplasm)
   Genes: g.2334.peg.1001

12. cytidine kinase (dGTP:Cytidine) (URIK13), EC 2.7.1.48
   Cytidine + dGTP -> CMP + dGDP + H+  (cytoplasm)
   Genes: g.2334.peg.1001

13. cytidine kinase (dTTP:Cytidine) (URIK14), EC 2.7.1.48
   Cytidine + dTTP -> CMP + dTDP + H+  (cytoplasm)
   Genes: g.2334.peg.1001

14. uridine kinase (GTP:Uridine) (URIK2), EC 2.7.1.48
   GTP + Uridine -> GDP + H+ + UMP  (cytoplasm)
   Genes: g.2334.peg.1001

15. uridine kinase (ITP:Uridine) (URIK3), EC 2.7.1.48
   ITP(3-) + Uridine -> H+ + IDP(3-) + UMP  (cytoplasm)
   Genes: g.2334.peg.1001

16. uridine kinase (UTP:Uridine) (URIK4), EC 2.7.1.48
   Uridine + UTP -> H+ + UDP + UMP  (cytoplasm)
   Genes: g.2334.peg.1001

17. uridine kinase (dCTP:Uridine) (URIK5), EC 2.7.1.48
   dCTP + Uridine -> dCDP + H+ + UMP  (cytoplasm)
   Genes: g.2334.peg.1001

18. uridine kinase (dUTP:Uridine) (URIK6), EC 2.7.1.48
   dUTP + Uridine -> dUDP + H+ + UMP  (cytoplasm)
   Genes: g.2334.peg.1001

19. uridine kinase (dATP:Uridine) (URIK7), EC 2.7.1.48
   dATP + Uridine -> dADP + H+ + UMP  (cytoplasm)
   Genes: g.2334.peg.1001

20. uridine kinase (dGTP:Uridine) (URIK8), EC 2.7.1.48
   dGTP + Uridine -> dGDP + H+ + UMP  (cytoplasm)
   Genes: g.2334.peg.1001

21. uridine kinase (dTTP:Uridine) (URIK9), EC 2.7.1.48
   dTTP + Uridine -> dTDP + H+ + UMP  (cytoplasm)
   Genes: g.2334.peg.1001

22. yUMP synthetase (YUMPS), EC 4.2.1.70
   alpha-D-Ribose 5-phosphate + uracil <-> H2O + Pseudouridine 5-phosphate  (cytoplasm)
   Genes: (g.2334.peg.1008 and g.2334.peg.963) or (unknown gene and (g.2334.peg.693 or g.2334.peg.1050) and unknown genes and g.2334.peg.46 and g.2334.peg.150)

Genes: 562982.3.1487_5.peg, 562982.3.1489_4.peg, 562982.3.1490_1.peg, 562982.3.828_19.peg, 562982.3.518_9.peg, 562982.3.1488_6.peg, 562982.3.1494_14.peg, 562982.3.1495_13.peg, g.2334.peg.1001, g.2334.peg.1008, g.2334.peg.963, g.2334.peg.693, g.2334.peg.1050, g.2334.peg.46, g.2334.peg.150